One subsystem of AGORA2 Mucispirillum schaedleri ASF457, a genome-scale metabolic model of Mucispirillum schaedleri ASF457, version 2.01: 4 reactions and 3 genes.
Reactions are grouped by the subsystem they have in other AGORA2 strains.

1. D-Fructose 1-Phosphate D-Glyceraldehyde-3-Phosphate-Lyase, EC 4.1.2.13
   D-Fructose 1-phosphate ⇌ Dihydroxyacetone phosphate + D-Glyceraldehyde  (cytoplasm)
   Genes: N508_RS01185
   Rhea 30854; KEGG R02568; MetaNetX MNXR99460

2. Hexokinase (D-Fructose:ATP), EC 2.7.1.1, 2.7.1.4
   ATP + D-Fructose → ADP + D-Fructose 6-phosphate + proton  (cytoplasm)
   Genes: N508_RS03685
   KEGG R00867; MetaNetX MNXR100614

3. mannose-1-phosphate guanylyltransferase, EC 2.7.7.13
   GTP + proton + D-Mannose 1-phosphate → GDP-alpha-D-mannose(2-) + Diphosphate  (cytoplasm)
   Genes: N508_RS01285
   Rhea 15232; KEGG R00885; MetaNetX MNXR101375

4. Phosphomannomutase, EC 5.4.2.8
   D-Mannose 1-phosphate ⇌ D-Mannose 6-phosphate  (cytoplasm)
   Genes: N508_RS01285
   Rhea 11143; KEGG R01818; MetaNetX MNXR101729

Genes: N508_RS01185, N508_RS03685, N508_RS01285

Subsystem: Fructose and mannose metabolism